MapMan bin: RNA processing > mRNA silencing > miRNA pathway
Species: Cucumis sativus L.
Database: MapMan bin assignment (PLAZA 5.0)
Identifier: 16.9.2
Parent bin: RNA processing > mRNA silencing
Child terms with annotated genes: RNA processing > mRNA silencing > miRNA pathway > DCL1-HYL1 miRNA biogenesis complex (4); RNA processing > mRNA silencing > miRNA pathway > pri-miRNA-DCL1 association factor (DAWDLE) (1); RNA processing > mRNA silencing > miRNA pathway > pri-miRNA recruitment factor (STV1) (2); RNA processing > mRNA silencing > miRNA pathway > HYL1-interacting scaffold factor (CARP9) (1); RNA processing > mRNA silencing > miRNA pathway > miRNA nuclear export factor (HASTY) (1); RNA processing > mRNA silencing > miRNA pathway > miRNA nuclease (SDN1) (1); RNA processing > mRNA silencing > miRNA pathway > miRNA recruiting factor (AGO1/AGO10) (1); RNA processing > mRNA silencing > miRNA pathway > AGO1-regulatory protein (SQN) (2); RNA processing > mRNA silencing > miRNA pathway > miRNA uridylation and cytidylation (2)

RNA processing > mRNA silencing > miRNA pathway > DCL1-HYL1 miRNA biogenesis complex (4):
CsaV3_1G003490 CsaV3_1G042090 CsaV3_2G030190 CsaV3_3G007100

RNA processing > mRNA silencing > miRNA pathway > pri-miRNA-DCL1 association factor (DAWDLE) (1):
CsaV3_3G023250

RNA processing > mRNA silencing > miRNA pathway > pri-miRNA recruitment factor (STV1) (2):
- CsaV3_3G036650
- CsaV3_6G040310

RNA processing > mRNA silencing > miRNA pathway > HYL1-interacting scaffold factor (CARP9) (1):
CsaV3_3G044010

RNA processing > mRNA silencing > miRNA pathway > miRNA nuclear export factor (HASTY) (1):
- CsaV3_2G004460

RNA processing > mRNA silencing > miRNA pathway > miRNA nuclease (SDN1) (1):
CsaV3_6G043510

RNA processing > mRNA silencing > miRNA pathway > miRNA recruiting factor (AGO1/AGO10) (1):
- CsaV3_1G005180

RNA processing > mRNA silencing > miRNA pathway > AGO1-regulatory protein (SQN) (2):
CsaV3_2G014150, CsaV3_7G008790

RNA processing > mRNA silencing > miRNA pathway > miRNA uridylation and cytidylation (2):
- CsaV3_6G006030
- CsaV3_5G008390
